# Glycerophospholipid metabolism - Athene cunicularia (burrowing owl)
KEGG pathway acun00564
Organism: Athene cunicularia (burrowing owl) (Eukaryotes > Animals > Birds > Strigiformes)
The steps and any description are KEGG's general ones. This genome's genes are matched to them by orthology.
Only part of this genome's gene assignments is listed here.
Class: Metabolism > Lipid metabolism

## Phosphatidylcholine (PC) biosynthesis, choline => PC (module M00090, complete in this genome)
1. Choline => Choline phosphate. ATP + Choline <=> ADP + Choline phosphate (R01021, EC 2.7.1.32). Catalysed by choline/ethanolamine kinase: CHKA (113481059).
2. Choline phosphate => CDP-choline. CTP + Choline phosphate <=> Diphosphate + CDP-choline (R01890, EC 2.7.7.15). Catalysed by choline-phosphate cytidylyltransferase: PCYT1B (113476841), PCYT1A (113483310).
3. CDP-choline => Phosphatidylcholine. CDP-choline + 1,2-Diacyl-sn-glycerol <=> CMP + Phosphatidylcholine (R01321, EC 2.7.8.2). Catalysed by diacylglycerol cholinephosphotransferase: CHPT1 (113488607); choline/ethanolamine phosphotransferase: CEPT1 (113489052).

## Phosphatidylcholine (PC) biosynthesis, PE => PC (module M00091, complete in this genome)
1. Phosphatidylethanolamine => Phosphatidyl-N-methylethanolamine. S-Adenosyl-L-methionine + Phosphatidylethanolamine <=> S-Adenosyl-L-homocysteine + Phosphatidyl-N-methylethanolamine (R02056, EC 2.1.1.17). Catalysed by phosphatidylethanolamine/phosphatidyl-N-methylethanolamine N-methyltransferase: PEMT (113485683).
2. Phosphatidyl-N-methylethanolamine => Phosphatidyl-N-dimethylethanolamine. S-Adenosyl-L-methionine + Phosphatidyl-N-methylethanolamine <=> S-Adenosyl-L-homocysteine + Phosphatidyl-N-dimethylethanolamine (R03424, EC 2.1.1.71). Catalysed by phosphatidylethanolamine/phosphatidyl-N-methylethanolamine N-methyltransferase: PEMT.
3. Phosphatidyl-N-dimethylethanolamine => Phosphatidylcholine. S-Adenosyl-L-methionine + Phosphatidyl-N-dimethylethanolamine <=> S-Adenosyl-L-homocysteine + Phosphatidylcholine (R01320, EC 2.1.1.71). Catalysed by phosphatidylethanolamine/phosphatidyl-N-methylethanolamine N-methyltransferase: PEMT.

## Phosphatidylethanolamine (PE) biosynthesis, ethanolamine => PE (module M00092, complete in this genome)
1. Ethanolamine => Ethanolamine phosphate. ATP + Ethanolamine <=> ADP + Ethanolamine phosphate (R01468, EC 2.7.1.82). Catalysed by ethanolamine kinase: ETNK2 (113488781), ETNK1 (113489593); choline/ethanolamine kinase: CHKA.
2. Ethanolamine phosphate => CDP-ethanolamine. CTP + Ethanolamine phosphate <=> Diphosphate + CDP-ethanolamine (R02038, EC 2.7.7.14). Catalysed by ethanolamine-phosphate cytidylyltransferase: PCYT2 (113486770).
3. CDP-ethanolamine => Phosphatidylethanolamine. CDP-ethanolamine + 1,2-Diacyl-sn-glycerol <=> CMP + Phosphatidylethanolamine (R02057, EC 2.7.8.1). Catalysed by ethanolaminephosphotransferase: 113476040, SELENOI (113478317); choline/ethanolamine phosphotransferase: CEPT1.

## Phosphatidylethanolamine (PE) biosynthesis, PA => PS => PE (module M00093, partly present)
1. Phosphatidate => CDP-diacylglycerol. CTP + Phosphatidate <=> Diphosphate + CDP-diacylglycerol (R01799, EC 2.7.7.41). Catalysed by phosphatidate cytidylyltransferase: CDS1 (113479741), CDS2 (113488082).
2. CDP-diacylglycerol => Phosphatidylserine. Reaction R01800.
3. Phosphatidylserine => Phosphatidylethanolamine. Phosphatidylserine <=> Phosphatidylethanolamine + CO2 (R02055, EC 4.1.1.65). Catalysed by phosphatidylserine decarboxylase: PISD (113486340).

## Further reactions
Choline => Acetylcholine. Acetyl-CoA + Choline <=> CoA + Acetylcholine (R01023, EC 2.3.1.6). Catalysed by choline O-acetyltransferase: CHAT (113481929).
Choline phosphate => Choline. Choline phosphate + H2O <=> Choline + Orthophosphate (R06871, EC 3.1.3.75). Catalysed by phosphoethanolamine/phosphocholine phosphatase: PHOSPHO1 (113489178).
Phosphatidylcholine => Phosphatidate. Phosphatidylcholine + H2O <=> Phosphatidate + Choline (R01310, EC 3.1.4.4). Catalysed by phospholipase D1/2: PLD1 (113483342); phospholipase D3/4: PLD4 (113480639), PLD3 (113490820).
Phosphatidate => 1,2-Diacyl-sn-glycerol. Phosphatidate + H2O <=> 1,2-Diacyl-sn-glycerol + Orthophosphate (R02239, EC 3.1.3.4). Catalysed by phospholipid phosphatase: PLPP3 (113482802), PLPP2 (113489374), PLPP1 (113489583); phosphatidate phosphatase LPIN: LPIN2 (113476836), LPIN1 (113478323), LPIN3 (113487586); diacylglycerol diphosphate phosphatase / phosphatidate phosphatase: PLPP4 (113481624), PLPP5 (113488078).
1,2-Diacyl-sn-glycerol => Phosphatidate. ATP + 1,2-Diacyl-sn-glycerol <=> ADP + Phosphatidate (R02240, EC 2.7.1.107). Catalysed by diacylglycerol kinase (ATP): DGKB (113477106), DGKH (113477192), 113480173, DGKZ (113480823), 113483732, DGKD (113483757), DGKE (113486675), DGKQ (113490199), DGKI (113491212).
Phosphatidylcholine => 1-Acyl-sn-glycero-3-phosphocholine. Phosphatidylcholine + H2O <=> 1-Acyl-sn-glycero-3-phosphocholine + Fatty acid (R01315, EC 3.1.1.4). Catalysed by secretory phospholipase A2: 113477123, PLA2G12A (113479787), PLA2G12B (113481889), PLA2G10 (113485579), PLA2G1B (113486162), PROCA1 (113487318), 113487842, 113487843, 113487844, 113487873; phospholipase B1, membrane-associated: PLB1 (113477931); cytosolic phospholipase A2: 113480509, 113480512, 113480580, 113480581, 113480582, 113480583, 113480584, 113480746, PLA2G4F (113480878), PLA2G4A (113483072), PLA2G4C (113488417); calcium-independent phospholipase A2: PLA2G6 (113491295).
1-Acyl-sn-glycero-3-phosphocholine => Phosphatidylcholine. Acyl-CoA + 1-Acyl-sn-glycero-3-phosphocholine <=> CoA + Phosphatidylcholine (R01318, EC 2.3.1.23). Catalysed by lysophosphatidylcholine acyltransferase / lyso-PAF acetyltransferase: LPCAT1 (113476828), LPCAT2 (113484431); lysophospholipid acyltransferase 5: LPCAT3 (113479859).
Phosphatidylcholine => 1-Acyl-sn-glycero-3-phosphocholine. Phosphatidylcholine + Sterol <=> 1-Acyl-sn-glycero-3-phosphocholine + Steryl ester (R02114, EC 2.3.1.43). Catalysed by lecithin-cholesterol acyltransferase: LCAT (113484238).
1-Acyl-sn-glycero-3-phosphocholine => sn-Glycero-3-phosphocholine. 1-Acyl-sn-glycero-3-phosphocholine + H2O <=> sn-Glycero-3-phosphocholine + Fatty acid (R02746, EC 3.1.1.5). Catalysed by lysophospholipase I: LYPLA1 (113476883); lysophospholipase III: PLA2G15 (113484430); phospholipase B1, membrane-associated: PLB1; lysophospholipid hydrolase: PNPLA7 (113486431), PNPLA6 (113490896).
sn-Glycero-3-phosphocholine => sn-Glycerol 3-phosphate + Choline. sn-Glycero-3-phosphocholine + H2O <=> Choline + sn-Glycerol 3-phosphate (R01030, EC 3.1.4.2). Catalysed by glycerophosphocholine phosphodiesterase GPCPD1: GPCPD1 (113477801); glycerophosphocholine phosphodiesterase: GDPD5 (113477242).
sn-Glycerol 3-phosphate <=> Glycerone phosphate. sn-Glycerol 3-phosphate + NAD+ <=> Glycerone phosphate + NADH + H+ (R00842, EC 1.1.1.8). Catalysed by glycerol-3-phosphate dehydrogenase (NAD+): GPD1L (113476805), 113482407, GPD1 (113491051).
Glycerone phosphate => Acylglycerone phosphate. Acyl-CoA + Glycerone phosphate <=> CoA + Acylglycerone phosphate (R01013, EC 2.3.1.42). Catalysed by glyceronephosphate O-acyltransferase: GNPAT (113477753).
1-Acyl-sn-glycerol 3-phosphate => Phosphatidate. Phosphatidate + CoA <=> 1-Acyl-sn-glycerol 3-phosphate + Acyl-CoA (R02241, EC 2.3.1.51). Catalysed by lysophosphatidate acyltransferase: AGPAT2 (113486557), AGPAT1 (113487198), 113489197; lysocardiolipin and lysophospholipid acyltransferase: LCLAT1 (113478413); lysophospholipid acyltransferase 1/2: MBOAT1 (113476682), MBOAT2 (113478958); lysophosphatidic acid acyltransferase / lysophosphatidylinositol acyltransferase: AGPAT3 (113478176), AGPAT4 (113478338); lysophosphatidiate acyltransferase: AGPAT5 (113477623).
sn-Glycerol 3-phosphate <=> Glycerone phosphate. sn-Glycerol 3-phosphate + FAD <=> Glycerone phosphate + FADH2 (R00848, EC 1.1.5.3). Catalysed by glycerol-3-phosphate dehydrogenase: GPD2 (113482440).
sn-Glycerol 3-phosphate => 1-Acyl-sn-glycerol 3-phosphate. sn-Glycerol 3-phosphate + Acyl-CoA <=> 1-Acyl-sn-glycerol 3-phosphate + CoA (R00851, EC 2.3.1.15). Catalysed by glycerol-3-phosphate O-acyltransferase 1/2: GPAM (113481490), GPAT2 (113490461); glycerol-3-phosphate O-acyltransferase 3/4: 113479713, 113479808, GPAT4 (113488062).
CDP-glycerol => sn-Glycerol 3-phosphate. CDP-glycerol + H2O <=> CMP + sn-Glycerol 3-phosphate (R00855, EC 3.6.1.16). Catalysed by manganese-dependent ADP-ribose/CDP-alcohol diphosphatase: ADPRM (113490956).
Phosphatidylcholine => Phosphatidylserine. Phosphatidylcholine + L-Serine <=> Phosphatidylserine + Choline (R07377). Catalysed by phosphatidylserine synthase 1: PTDSS1 (113476164).
Phosphatidylserine => 2-Acyl-sn-glycero-3-phosphoserine. Phosphatidylserine + H2O <=> 2-Acyl-sn-glycero-3-phosphoserine + Fatty acid (R04034, EC 3.1.1.111). Catalysed by phosphatidylserine sn-1 acylhydrolase: PLA1A (113481271).
2-Acyl-sn-glycero-3-phosphocholine => sn-Glycero-3-phosphocholine. 2-Acyl-sn-glycero-3-phosphocholine + H2O <=> sn-Glycero-3-phosphocholine + Fatty acid (R02747, EC 3.1.1.5). Catalysed by lysophospholipase II: LYPLA2 (113488143); phospholipase B1, membrane-associated: PLB1; lysophospholipid hydrolase: PNPLA7, PNPLA6.
Phosphatidylethanolamine => Phosphatidate. Phosphatidylethanolamine + H2O <=> Ethanolamine + Phosphatidate (R02051, EC 3.1.4.4). Catalysed by phospholipase D1/2: PLD1; phospholipase D3/4: PLD4, PLD3.
Phosphatidylethanolamine => Ethanolamine phosphate + 1,2-Diacyl-sn-glycerol. Phosphatidylethanolamine + H2O <=> 1,2-Diacyl-sn-glycerol + Ethanolamine phosphate (R02052, EC 3.1.4.62). Catalysed by sphingomyelin synthase / ceramide phosphoethanolamine synthase / phosphatidylethanolamine phospholipase C: SGMS2 (113479474), SGMS1 (113481877); ceramide phosphoethanolamine synthase / phosphatidylethanolamine phospholipase C: SAMD8 (113481466).
Ethanolamine phosphate => Acetaldehyde. Ethanolamine phosphate + H2O <=> Acetaldehyde + Ammonia + Orthophosphate (R00748, EC 4.2.3.2). Catalysed by ethanolamine-phosphate phospho-lyase: ETNPPL (113479672).
Ethanolamine phosphate => Ethanolamine. Ethanolamine phosphate + H2O <=> Ethanolamine + Orthophosphate (R06870, EC 3.1.3.75). Catalysed by phosphoethanolamine/phosphocholine phosphatase: PHOSPHO1.
Phosphatidylethanolamine => 1-Acyl-sn-glycero-3-phosphoethanolamine. Phosphatidylethanolamine + H2O <=> 1-Acyl-sn-glycero-3-phosphoethanolamine + Fatty acid (R02053, EC 3.1.1.4). Catalysed by secretory phospholipase A2: 113477123, PLA2G12A, PLA2G12B, PLA2G10, PLA2G1B, PROCA1, 113487842, 113487843, 113487844, 113487873; phospholipase B1, membrane-associated: PLB1; cytosolic phospholipase A2: 113480509, 113480512, 113480580, 113480581, 113480582, 113480583, 113480584, 113480746, PLA2G4F, PLA2G4A, PLA2G4C; calcium-independent phospholipase A2: PLA2G6.
1-Acyl-sn-glycero-3-phosphoethanolamine => sn-Glycero-3-phosphoethanolamine. 1-Acyl-sn-glycero-3-phosphoethanolamine + H2O <=> Fatty acid + sn-Glycero-3-phosphoethanolamine (R03416, EC 3.1.1.5). Catalysed by lysophospholipase I: LYPLA1; phospholipase B1, membrane-associated: PLB1; lysophospholipid hydrolase: PNPLA7, PNPLA6.
sn-Glycero-3-phosphoethanolamine => Ethanolamine + sn-Glycerol 3-phosphate. sn-Glycero-3-phosphoethanolamine + H2O <=> Ethanolamine + sn-Glycerol 3-phosphate (R01470, EC 3.1.4.2). Catalysed by glycerophosphocholine phosphodiesterase GPCPD1: GPCPD1; glycerophosphocholine phosphodiesterase: GDPD5.
1-Acyl-sn-glycero-3-phosphoethanolamine => Phosphatidylethanolamine. Phosphatidylethanolamine + CoA <=> 1-Acyl-sn-glycero-3-phosphoethanolamine + Acyl-CoA (R04480, EC 2.3.1.23). Catalysed by lysophospholipid acyltransferase 5: LPCAT3; lysophospholipid acyltransferase 1/2: MBOAT1, MBOAT2.
2-Acyl-sn-glycero-3-phosphoethanolamine => sn-Glycero-3-phosphoethanolamine. 2-Acyl-sn-glycero-3-phosphoethanolamine + H2O <=> Fatty acid + sn-Glycero-3-phosphoethanolamine (R03417, EC 3.1.1.5). Catalysed by lysophospholipase II: LYPLA2; phospholipase B1, membrane-associated: PLB1; lysophospholipid hydrolase: PNPLA7, PNPLA6.
Phosphatidylethanolamine => Phosphatidylserine. Phosphatidylethanolamine + L-Serine <=> Phosphatidylserine + Ethanolamine (R07376, EC 2.7.8.29). Catalysed by phosphatidylserine synthase 2: PTDSS2 (113481175).
CDP-diacylglycerol => Phosphatidylglycerophosphate. CDP-diacylglycerol + sn-Glycerol 3-phosphate <=> CMP + Phosphatidylglycerophosphate (R01801, EC 2.7.8.5). Catalysed by CDP-diacylglycerol---glycerol-3-phosphate 3-phosphatidyltransferase: PGS1 (113486704).
CDP-diacylglycerol + Phosphatidylglycerol => Cardiolipin. Phosphatidylglycerol + CDP-diacylglycerol <=> Cardiolipin + CMP (R02030, EC 2.7.8.41). Catalysed by cardiolipin synthase (CMP-forming): CRLS1 (113477784).
Monolysocardiolipin => Cardiolipin. Acyl-CoA + Monolysocardiolipin <=> CoA + Cardiolipin (R09037, EC 2.3.1.-). Catalysed by lysocardiolipin and lysophospholipid acyltransferase: LCLAT1.
1-Acylglycerophosphoinositol => 1-Phosphatidyl-D-myo-inositol. Acyl-CoA + 1-Acylglycerophosphoinositol <=> CoA + 1-Phosphatidyl-D-myo-inositol (R09034, EC 2.3.1.-). Catalysed by lysocardiolipin and lysophospholipid acyltransferase: LCLAT1; lysophosphatidic acid acyltransferase / lysophosphatidylinositol acyltransferase: AGPAT3, AGPAT4.
1-Acyl-sn-glycero-3-phosphoserine => Phosphatidylserine. Acyl-CoA + 1-Acyl-sn-glycero-3-phosphoserine <=> CoA + Phosphatidylserine (R09035, EC 2.3.1.-). Catalysed by lysophospholipid acyltransferase 5: LPCAT3; lysophospholipid acyltransferase 1/2: MBOAT1, MBOAT2.
1-Acyl-sn-glycero-3-phosphoglycerol => Phosphatidylglycerol. Acyl-CoA + 1-Acyl-sn-glycero-3-phosphoglycerol <=> CoA + Phosphatidylglycerol (R09036, EC 2.3.1.-). Catalysed by lysophosphatidylcholine acyltransferase / lyso-PAF acetyltransferase: LPCAT1, LPCAT2; lysocardiolipin and lysophospholipid acyltransferase: LCLAT1; lysophosphatidylglycerol acyltransferase 1: LPGAT1 (113478253).

## Modules complete in this genome
Phosphatidylcholine (PC) biosynthesis, choline => PC (M00090)
Phosphatidylcholine (PC) biosynthesis, PE => PC (M00091)
Phosphatidylethanolamine (PE) biosynthesis, ethanolamine => PE (M00092)
